Nutrient uptake > nitrogen assimilation > nitrate assimilation > nitrite reductase
Daucus carota, MapMan bin assignment (PLAZA 5.0)

Identifier: 25.1.3.2
Parent bin: Nutrient uptake > nitrogen assimilation > nitrate assimilation

Genes assigned to this bin (1):
- DCAR_029058
